# Nitrogen metabolism - Ralstonia pseudosolanacearum GMI1000
KEGG pathway rso00910
Organism: Ralstonia pseudosolanacearum GMI1000 (Prokaryotes > Bacteria > Betaproteobacteria > Ralstonia)
Projected from a reference pathway through KEGG orthologs, so not all of it need apply to this organism.
Class: Metabolism > Energy metabolism

Dissimilatory nitrate reduction, nitrate => ammonia (module M00530, complete in this genome)
1) Nitrate => Nitrite. Nitrite + Acceptor + H2O <=> Nitrate + Reduced acceptor (R00798, EC 1.7.99.-). Catalysed by nitrate reductase / nitrite oxidoreductase, alpha subunit: narG (RSp0974); nitrate reductase / nitrite oxidoreductase, beta subunit: narH (RSp0975); assimilatory nitrate reductase catalytic subunit: nasA (RSp1219); nitrate reductase gamma subunit: narI (RSp0977). Alternatively: Nitrate + Hydroquinone <=> Nitrite + Quinone + H2O (R09497, EC 1.7.5.1). Catalysed by nitrate reductase / nitrite oxidoreductase, alpha subunit: narG; nitrate reductase / nitrite oxidoreductase, beta subunit: narH; nitrate reductase gamma subunit: narI.
2) Nitrite => Ammonia. Ammonia + 3 NAD+ + 2 H2O <=> Nitrite + 3 NADH + 3 H+ (R00787, EC 1.7.1.15, 1.7.1.4). Catalysed by nitrite reductase (NADH) large subunit: nirB (RSp1222); nitrite reductase (NADH) small subunit: nirD (RSp1221); nitrite reductase [NAD(P)H] large subunit: RSp1220.

Denitrification, nitrate => nitrogen (module M00529, partly present)
1) Nitrate <=> Nitrite. Reaction R00798 (narG, narH, nasA, narI), as in step 1 of module M00530.
2) Nitrite => Nitric oxide. Nitric oxide + H2O + Ferricytochrome c <=> Nitrite + Ferrocytochrome c + H+ (R00783, EC 1.7.2.1). Catalysed by nitrite reductase (NO-forming): RSp1503. Alternatively: Nitric oxide + H2O + Oxidized azurin <=> Nitrite + Reduced azurin + H+ (R00785, EC 1.7.2.1). Catalysed by nitrite reductase (NO-forming): RSp1503.
3) Nitric oxide => Nitrous oxide. 2 Nitric oxide + 2 Ferrocytochrome c + 2 H+ <=> Nitrous oxide + 2 Ferricytochrome c + H2O (R00294, EC 1.7.2.5). Catalysed by nitric oxide reductase subunit B: norB (RSp1505).
4) Nitrous oxide => Nitrogen. Nitrogen + 2 Ferricytochrome c + H2O <=> Nitrous oxide + 2 Ferrocytochrome c + 2 H+ (R02804, EC 1.7.2.4). Catalysed by nitrous-oxide reductase: nosZ (RSp1368).

Further reactions
  Nitrite => Ammonia. Ammonia + 3 NADP+ + 2 H2O <=> Nitrite + 3 NADPH + 3 H+ (R00789, EC 1.7.1.4). Catalysed by nitrite reductase [NAD(P)H] large subunit: RSp1220.
  Ammonia => L-Glutamine. ATP + L-Glutamate + Ammonia <=> ADP + Orthophosphate + L-Glutamine (R00253, EC 6.3.1.2). Catalysed by glutamine synthetase: glnA2 (RSp0886).
  L-Glutamate <=> Ammonia. L-Glutamate + NAD+ + H2O <=> 2-Oxoglutarate + Ammonia + NADH + H+ (R00243, EC 1.4.1.3). Catalysed by glutamate dehydrogenase (NAD(P)+): gdhA (RSc0480).
  L-Glutamate <=> Ammonia. L-Glutamate + NADP+ + H2O <=> 2-Oxoglutarate + Ammonia + NADPH + H+ (R00248, EC 1.4.1.13, 1.4.1.3). Catalysed by glutamate dehydrogenase (NAD(P)+): gdhA; glutamate synthase (NADPH) large chain: gltB (RSc2965); glutamate synthase (NADPH) small chain: gltD (RSc2964).
  L-Glutamine => L-Glutamate. 2 L-Glutamate + NADP+ <=> L-Glutamine + 2-Oxoglutarate + NADPH + H+ (R00114, EC 1.4.1.13). Catalysed by glutamate synthase (NADPH) large chain: gltB; glutamate synthase (NADPH) small chain: gltD.
  CO2 => HCO3-. HCO3- + H+ <=> CO2 + H2O (R10092, EC 4.2.1.1). Catalysed by carbonic anhydrase: RSc0277, RSp0112.
  HCO3- + Cyanate => Carbamate. Cyanate + H+ + HCO3- <=> CO2 + Carbamate (R03546, EC 4.2.1.104). Catalysed by cyanate lyase: RSp1630.
  2-Nitropropane => Nitrite. Ethylnitronate + Oxygen + Reduced FMN <=> Acetaldehyde + Nitrite + FMN + H2O (R00025, EC 1.13.12.16). Catalysed by nitronate monooxygenase: probable 2-nitropropane dioxygenase (RSc0255), RSc0114, RSp0307, RSp0316.
  Nitrile => Ammonia. Nitrile + 2 H2O <=> Carboxylate + Ammonia (R00540, EC 3.5.5.1). Catalysed by nitrilase: RSc1823.

Other genes on the map
  narK1 (RSp0972): putative nitrite/nitrate transporter transmembrane protein [K02575]
  narK2 (RSp0973): probable nitrite/nitrate transporter transmembrane protein [K02575]
  RSp1223: probable high affinity nitrate transporter transmembrane protein [K02575]
  nasF (RSc0381): putative nitrate transporter protein [K15576]
  nasE (RSc0380): putative nitrate transmembrane abc transporter protein [K15577]
  nasD (RSc0379): putative nitrate atp-binding abc transporter protein [K15578; EC 7.3.2.4]

Modules complete in this genome
  Dissimilatory nitrate reduction, nitrate => ammonia (M00530)
